Organism: Panicum virgatum
Source: PlantRegMap

Genes with the motif in their promoter (1108):
Pavir.1KG001900, Pavir.1KG004700, Pavir.1KG007100, Pavir.1KG027200, Pavir.1KG034900, Pavir.1KG059400, Pavir.1KG092400, Pavir.1KG097100, Pavir.1KG105100, Pavir.1KG116800, Pavir.1KG119000, Pavir.1KG124700, Pavir.1KG150700, Pavir.1KG151100, Pavir.1KG162800, Pavir.1KG185300, Pavir.1KG216700, Pavir.1KG230100, Pavir.1KG235100, Pavir.1KG242700, Pavir.1KG246100, Pavir.1KG261700, Pavir.1KG266900, Pavir.1KG267300, Pavir.1KG270500,
Pavir.1KG272800, Pavir.1KG317400, Pavir.1KG321800, Pavir.1KG324500, Pavir.1KG324900, Pavir.1KG327900, Pavir.1KG343400, Pavir.1KG351100, Pavir.1KG353600, Pavir.1KG385500, Pavir.1KG387600, Pavir.1KG388200, Pavir.1KG399500, Pavir.1KG404200, Pavir.1KG404700, Pavir.1KG409700, Pavir.1KG412400, Pavir.1KG412500, Pavir.1KG415000, Pavir.1KG420300, Pavir.1KG445500, Pavir.1KG446200, Pavir.1KG460200, Pavir.1KG462800, Pavir.1KG474900,
Pavir.1KG478600, Pavir.1KG490900, Pavir.1KG505500, Pavir.1KG505600, Pavir.1KG528900, Pavir.1KG530900, Pavir.1KG556800, Pavir.1NG005700, Pavir.1NG008800, Pavir.1NG038400, Pavir.1NG041500, Pavir.1NG048800, Pavir.1NG056300, Pavir.1NG090800, Pavir.1NG100600, Pavir.1NG112800, Pavir.1NG122800, Pavir.1NG145800, Pavir.1NG148800, Pavir.1NG154900, Pavir.1NG176900, Pavir.1NG201400, Pavir.1NG235700, Pavir.1NG236200, Pavir.1NG240200,
Pavir.1NG247200, Pavir.1NG255400, Pavir.1NG258200, Pavir.1NG260800, Pavir.1NG272900, Pavir.1NG282100, Pavir.1NG284700, Pavir.1NG290100, Pavir.1NG295600, Pavir.1NG297100, Pavir.1NG298700, Pavir.1NG306000, Pavir.1NG312500, Pavir.1NG332200, Pavir.1NG352200, Pavir.1NG354900, Pavir.1NG362600, Pavir.1NG378100, Pavir.1NG381100, Pavir.1NG385100, Pavir.1NG388800, Pavir.1NG392400, Pavir.1NG395500, Pavir.1NG426800, Pavir.1NG437500,
Pavir.1NG442200, Pavir.1NG446600, Pavir.1NG468700, Pavir.1NG484200, Pavir.1NG490000, Pavir.1NG492100, Pavir.1NG497200, Pavir.1NG498000, Pavir.1NG506500, Pavir.1NG509100, Pavir.1NG514100, Pavir.1NG518100, Pavir.1NG522300, Pavir.1NG556500, Pavir.1NG564700, Pavir.2KG010000, Pavir.2KG013400, Pavir.2KG025400, Pavir.2KG033100, Pavir.2KG042700, Pavir.2KG043600, Pavir.2KG047800, Pavir.2KG058600, Pavir.2KG060400, Pavir.2KG074100,
Pavir.2KG078600, Pavir.2KG085300, Pavir.2KG089000, Pavir.2KG091900, Pavir.2KG112400, Pavir.2KG128400, Pavir.2KG146300, Pavir.2KG148000, Pavir.2KG154600, Pavir.2KG161900, Pavir.2KG164600, Pavir.2KG167200, Pavir.2KG172400, Pavir.2KG180300, Pavir.2KG186900, Pavir.2KG193400, Pavir.2KG197300, Pavir.2KG200600, Pavir.2KG208100, Pavir.2KG225900, Pavir.2KG228600, Pavir.2KG245000, Pavir.2KG249400, Pavir.2KG252600, Pavir.2KG259000,
Pavir.2KG279700, Pavir.2KG289300, Pavir.2KG300400, Pavir.2KG300800, Pavir.2KG312500, Pavir.2KG312900, Pavir.2KG315500, Pavir.2KG322900, Pavir.2KG336100, Pavir.2KG343700, Pavir.2KG351400, Pavir.2KG351700, Pavir.2KG352800, Pavir.2KG371400, Pavir.2KG382500, Pavir.2KG386100, Pavir.2KG387000, Pavir.2KG391600, Pavir.2KG400500, Pavir.2KG402800, Pavir.2KG408900, Pavir.2KG411100, Pavir.2KG416900, Pavir.2KG427000, Pavir.2KG445500,
Pavir.2KG446100, Pavir.2KG446800, Pavir.2KG452900, Pavir.2KG455100, Pavir.2KG456300, Pavir.2KG462000, Pavir.2KG468200, Pavir.2KG473500, Pavir.2KG487100, Pavir.2KG519500, Pavir.2KG520300, Pavir.2KG520500, Pavir.2KG531200, Pavir.2KG532300, Pavir.2KG538300, Pavir.2KG562400, Pavir.2KG565000, Pavir.2KG572400, Pavir.2KG579300, Pavir.2KG580600, Pavir.2NG005200, Pavir.2NG006000, Pavir.2NG021900, Pavir.2NG028600, Pavir.2NG032100,
Pavir.2NG037500, Pavir.2NG047800, Pavir.2NG058300, Pavir.2NG060500, Pavir.2NG080100, Pavir.2NG091900, Pavir.2NG098300, Pavir.2NG102700, Pavir.2NG104500, Pavir.2NG128200, Pavir.2NG128300, Pavir.2NG155800, Pavir.2NG190100, Pavir.2NG201800, Pavir.2NG226400, Pavir.2NG229100, Pavir.2NG229900, Pavir.2NG236600, Pavir.2NG237100, Pavir.2NG237400, Pavir.2NG261200, Pavir.2NG278100, Pavir.2NG281400, Pavir.2NG287700, Pavir.2NG299800,
Pavir.2NG304900, Pavir.2NG318100, Pavir.2NG326700, Pavir.2NG327100, Pavir.2NG333200, Pavir.2NG333300, Pavir.2NG334100, Pavir.2NG350600, Pavir.2NG362300, Pavir.2NG362600, Pavir.2NG363600, Pavir.2NG370200, Pavir.2NG371800, Pavir.2NG374300, Pavir.2NG378600, Pavir.2NG383400, Pavir.2NG397200, Pavir.2NG397400, Pavir.2NG401400, Pavir.2NG402700, Pavir.2NG412400, Pavir.2NG418700, Pavir.2NG426700, Pavir.2NG427600, Pavir.2NG446800,
Pavir.2NG463300, Pavir.2NG464300, Pavir.2NG471800, Pavir.2NG482100, Pavir.2NG494500, Pavir.2NG497700, Pavir.2NG500500, Pavir.2NG503100, Pavir.2NG517600, Pavir.2NG521800, Pavir.2NG528700, Pavir.2NG548300, Pavir.2NG565500, Pavir.2NG594300, Pavir.2NG602500, Pavir.2NG619600, Pavir.2NG642200, Pavir.2NG645300, Pavir.3KG017200, Pavir.3KG033400, Pavir.3KG036400, Pavir.3KG036900, Pavir.3KG042300, Pavir.3KG055800, Pavir.3KG059800,
Pavir.3KG083800, Pavir.3KG107800, Pavir.3KG109800, Pavir.3KG110300, Pavir.3KG116000, Pavir.3KG123400, Pavir.3KG131500, Pavir.3KG139200, Pavir.3KG139400, Pavir.3KG156000, Pavir.3KG161000, Pavir.3KG163000, Pavir.3KG168200, Pavir.3KG169800, Pavir.3KG172600, Pavir.3KG174100, Pavir.3KG181000, Pavir.3KG185100, Pavir.3KG187300, Pavir.3KG206900, Pavir.3KG211300, Pavir.3KG223600, Pavir.3KG224700, Pavir.3KG226300, Pavir.3KG231100,
Pavir.3KG231500, Pavir.3KG242200, Pavir.3KG254600, Pavir.3KG257800, Pavir.3KG265700, Pavir.3KG273300, Pavir.3KG303700, Pavir.3KG316600, Pavir.3KG335600, Pavir.3KG342600, Pavir.3KG365100, Pavir.3KG387900, Pavir.3KG397700, Pavir.3KG405300, Pavir.3KG443600, Pavir.3KG458300, Pavir.3KG461100, Pavir.3KG461300, Pavir.3KG470900, Pavir.3KG476900, Pavir.3KG481400, Pavir.3KG482000, Pavir.3KG499100, Pavir.3KG502000, Pavir.3KG509300,
Pavir.3KG509900, Pavir.3KG515700, Pavir.3KG519500, Pavir.3KG537200, Pavir.3KG539300, Pavir.3KG540200, Pavir.3KG540500, Pavir.3KG545000, Pavir.3KG552300, Pavir.3KG552500, Pavir.3KG571800, Pavir.3KG573100, Pavir.3KG574300, Pavir.3NG040700, Pavir.3NG051900, Pavir.3NG055800, Pavir.3NG058400, Pavir.3NG065900, Pavir.3NG067600, Pavir.3NG070200, Pavir.3NG081000, Pavir.3NG083700, Pavir.3NG088900, Pavir.3NG108900, Pavir.3NG116300,
Pavir.3NG119800, Pavir.3NG124200, Pavir.3NG137000, Pavir.3NG165300, Pavir.3NG182100, Pavir.3NG195000, Pavir.3NG199100, Pavir.3NG203700, Pavir.3NG205100, Pavir.3NG207500, Pavir.3NG221600, Pavir.3NG232200, Pavir.3NG242000, Pavir.3NG250600, Pavir.3NG251700, Pavir.3NG255400, Pavir.3NG260100, Pavir.3NG266100, Pavir.3NG269800, Pavir.3NG285300, Pavir.3NG289000, Pavir.3NG289100, Pavir.3NG299400, Pavir.3NG303300, Pavir.3NG311900,
Pavir.3NG319700, Pavir.4KG004100, Pavir.4KG013100, Pavir.4KG018900, Pavir.4KG023200, Pavir.4KG025200, Pavir.4KG031600, Pavir.4KG038500, Pavir.4KG040500, Pavir.4KG043900, Pavir.4KG048700, Pavir.4KG049200, Pavir.4KG066700, Pavir.4KG071800, Pavir.4KG078500, Pavir.4KG092100, Pavir.4KG101700, Pavir.4KG107900, Pavir.4KG109900, Pavir.4KG120300, Pavir.4KG124400, Pavir.4KG155500, Pavir.4KG158900, Pavir.4KG169000, Pavir.4KG169200,
Pavir.4KG180500, Pavir.4KG185700, Pavir.4KG193600, Pavir.4KG219800, Pavir.4KG254400, Pavir.4KG292300, Pavir.4KG293600, Pavir.4KG298400, Pavir.4KG305900, Pavir.4KG321000, Pavir.4KG327800, Pavir.4KG353300, Pavir.4KG355700, Pavir.4KG356500, Pavir.4KG357100, Pavir.4KG362400, Pavir.4KG362600, Pavir.4KG364200, Pavir.4KG367500, Pavir.4KG368200, Pavir.4KG374100, Pavir.4KG382800, Pavir.4KG388300, Pavir.4KG389500, Pavir.4KG394400,
Pavir.4KG396500, Pavir.4KG406900, Pavir.4NG021000, Pavir.4NG059300, Pavir.4NG061600, Pavir.4NG063800, Pavir.4NG066800, Pavir.4NG102300, Pavir.4NG105800, Pavir.4NG129700, Pavir.4NG133500, Pavir.4NG154700, Pavir.4NG156900, Pavir.4NG157200, Pavir.4NG161000, Pavir.4NG182600, Pavir.4NG183100, Pavir.4NG185000, Pavir.4NG186800, Pavir.4NG190400, Pavir.4NG207300, Pavir.4NG208000, Pavir.4NG211600, Pavir.4NG233000, Pavir.4NG253100,
Pavir.4NG260000, Pavir.4NG280500, Pavir.4NG282600, Pavir.4NG285200, Pavir.4NG299800, Pavir.4NG302600, Pavir.4NG327600, Pavir.4NG327900, Pavir.4NG331700, Pavir.4NG338400, Pavir.4NG341200, Pavir.5KG002400, Pavir.5KG024100, Pavir.5KG044300, Pavir.5KG048500, Pavir.5KG090400, Pavir.5KG095500, Pavir.5KG100200, Pavir.5KG102500, Pavir.5KG126000, Pavir.5KG127800, Pavir.5KG128300, Pavir.5KG148200, Pavir.5KG159800, Pavir.5KG161300,
Pavir.5KG162100, Pavir.5KG167500, Pavir.5KG172400, Pavir.5KG172500, Pavir.5KG182100, Pavir.5KG182200, Pavir.5KG185100, Pavir.5KG188800, Pavir.5KG196600, Pavir.5KG209200, Pavir.5KG210800, Pavir.5KG218400, Pavir.5KG222100, Pavir.5KG228400, Pavir.5KG234000, Pavir.5KG236800, Pavir.5KG237400, Pavir.5KG258000, Pavir.5KG269000, Pavir.5KG295300, Pavir.5KG296300, Pavir.5KG299400, Pavir.5KG306000, Pavir.5KG315200, Pavir.5KG315400,
Pavir.5KG319200, Pavir.5KG322700, Pavir.5KG328000, Pavir.5KG331000, Pavir.5KG333700, Pavir.5KG335300, Pavir.5KG345700, Pavir.5KG352600, Pavir.5KG359100, Pavir.5KG367000, Pavir.5KG388700, Pavir.5KG389000, Pavir.5KG448900, Pavir.5KG454100, Pavir.5KG458500, Pavir.5KG479400, Pavir.5KG481800, Pavir.5KG487800, Pavir.5KG516700, Pavir.5KG519000, Pavir.5KG534900, Pavir.5KG547900, Pavir.5KG562400, Pavir.5KG577400, Pavir.5KG585300,
Pavir.5KG594400, Pavir.5KG612400, Pavir.5KG621300, Pavir.5KG636400, Pavir.5KG638000, Pavir.5KG672100, Pavir.5KG672400, Pavir.5KG678400, Pavir.5KG682600, Pavir.5KG692700, Pavir.5KG720300, Pavir.5KG731800, Pavir.5KG745500, Pavir.5KG749300, Pavir.5KG749400, Pavir.5KG771700, Pavir.5KG775400, Pavir.5KG777000, Pavir.5KG780300, Pavir.5NG000800, Pavir.5NG004400, Pavir.5NG015300, Pavir.5NG027500, Pavir.5NG027800, Pavir.5NG066300,
Pavir.5NG077900, Pavir.5NG079900, Pavir.5NG108100, Pavir.5NG125900, Pavir.5NG128200, Pavir.5NG133500, Pavir.5NG134600, Pavir.5NG137400, Pavir.5NG141400, Pavir.5NG144300, Pavir.5NG160900, Pavir.5NG163600, Pavir.5NG168400, Pavir.5NG168500, Pavir.5NG173800, Pavir.5NG182300, Pavir.5NG184600, Pavir.5NG204700, Pavir.5NG237600, Pavir.5NG240200, Pavir.5NG242200, Pavir.5NG248100, Pavir.5NG288700, Pavir.5NG333200, Pavir.5NG337400,
Pavir.5NG343100, Pavir.5NG343700, Pavir.5NG355300, Pavir.5NG355800, Pavir.5NG363800, Pavir.5NG402800, Pavir.5NG414500, Pavir.5NG418500, Pavir.5NG433800, Pavir.5NG456500, Pavir.5NG458500, Pavir.5NG462400, Pavir.5NG495100, Pavir.5NG514000, Pavir.5NG531100, Pavir.5NG543400, Pavir.5NG562400, Pavir.5NG576900, Pavir.5NG585300, Pavir.5NG587100, Pavir.5NG591900, Pavir.5NG595700, Pavir.5NG602100, Pavir.5NG611900, Pavir.5NG623600,
Pavir.5NG623800, Pavir.5NG623900, Pavir.5NG632000, Pavir.5NG637200, Pavir.5NG639100, Pavir.5NG647400, Pavir.6KG006500, Pavir.6KG007100, Pavir.6KG029200, Pavir.6KG035300, Pavir.6KG039000, Pavir.6KG070400, Pavir.6KG076600, Pavir.6KG080000, Pavir.6KG082000, Pavir.6KG096800, Pavir.6KG108000, Pavir.6KG116700, Pavir.6KG119500, Pavir.6KG141300, Pavir.6KG163600, Pavir.6KG169500, Pavir.6KG170700, Pavir.6KG183200, Pavir.6KG206200,
Pavir.6KG219000, Pavir.6KG224400, Pavir.6KG234400, Pavir.6KG261500, Pavir.6KG269400, Pavir.6KG280700, Pavir.6KG282000, Pavir.6KG290600, Pavir.6KG310000, Pavir.6KG310300, Pavir.6KG310400, Pavir.6KG311700, Pavir.6KG314000, Pavir.6KG318500, Pavir.6KG318700, Pavir.6KG325600, Pavir.6KG347700, Pavir.6KG353000, Pavir.6KG360300, Pavir.6KG376800, Pavir.6KG385700, Pavir.6KG395000, Pavir.6KG403200, Pavir.6KG403300, Pavir.6KG409300,
Pavir.6KG409400, Pavir.6KG415500, Pavir.6NG022700, Pavir.6NG042700, Pavir.6NG075900, Pavir.6NG086500, Pavir.6NG108400, Pavir.6NG124000, Pavir.6NG128100, Pavir.6NG154700, Pavir.6NG176900, Pavir.6NG211600, Pavir.6NG217700, Pavir.6NG229400, Pavir.6NG241200, Pavir.6NG255200, Pavir.6NG256300, Pavir.6NG300400, Pavir.6NG301400, Pavir.6NG302800, Pavir.6NG305600, Pavir.6NG347100, Pavir.6NG353300, Pavir.6NG353400, Pavir.6NG364700,
Pavir.7KG009900, Pavir.7KG017400, Pavir.7KG017900, Pavir.7KG018700, Pavir.7KG018800, Pavir.7KG026200, Pavir.7KG031600, Pavir.7KG033900, Pavir.7KG045000, Pavir.7KG051400, Pavir.7KG055200, Pavir.7KG075500, Pavir.7KG081300, Pavir.7KG084100, Pavir.7KG089600, Pavir.7KG093000, Pavir.7KG101000, Pavir.7KG117000, Pavir.7KG126700, Pavir.7KG130600, Pavir.7KG133200, Pavir.7KG142100, Pavir.7KG158600, Pavir.7KG172700, Pavir.7KG177500,
Pavir.7KG181400, Pavir.7KG181700, Pavir.7KG184600, Pavir.7KG185200, Pavir.7KG192200, Pavir.7KG205200, Pavir.7KG207400, Pavir.7KG223900, Pavir.7KG231400, Pavir.7KG235600, Pavir.7KG240900, Pavir.7KG251000, Pavir.7KG262900, Pavir.7KG273800, Pavir.7KG274200, Pavir.7KG287600, Pavir.7KG291600, Pavir.7KG291700, Pavir.7KG293200, Pavir.7KG302100, Pavir.7KG302200, Pavir.7KG314300, Pavir.7KG323500, Pavir.7KG335900, Pavir.7KG340900,
Pavir.7KG346400, Pavir.7KG352300, Pavir.7KG359800, Pavir.7KG362700, Pavir.7KG367400, Pavir.7KG367500, Pavir.7KG371400, Pavir.7KG378700, Pavir.7KG389900, Pavir.7KG390000, Pavir.7KG398600, Pavir.7KG403700, Pavir.7KG431900, Pavir.7NG017600, Pavir.7NG028700, Pavir.7NG029800, Pavir.7NG033300, Pavir.7NG054200, Pavir.7NG054400, Pavir.7NG054500, Pavir.7NG055600, Pavir.7NG060400, Pavir.7NG065100, Pavir.7NG077700, Pavir.7NG107800,
Pavir.7NG109000, Pavir.7NG113700, Pavir.7NG115300, Pavir.7NG118000, Pavir.7NG122700, Pavir.7NG123700, Pavir.7NG126300, Pavir.7NG155300, Pavir.7NG164200, Pavir.7NG180700, Pavir.7NG188200, Pavir.7NG209200, Pavir.7NG209900, Pavir.7NG212400, Pavir.7NG216300, Pavir.7NG235000, Pavir.7NG237400, Pavir.7NG247400, Pavir.7NG252400, Pavir.7NG268800, Pavir.7NG269000, Pavir.7NG271900, Pavir.7NG279400, Pavir.7NG291500, Pavir.7NG294700,
Pavir.7NG303400, Pavir.7NG318700, Pavir.7NG340400, Pavir.7NG343900, Pavir.7NG345300, Pavir.7NG381900, Pavir.7NG382200, Pavir.7NG387800, Pavir.7NG401200, Pavir.7NG407900, Pavir.7NG416500, Pavir.7NG416900, Pavir.7NG442600, Pavir.7NG448900, Pavir.8KG053600, Pavir.8KG072500, Pavir.8KG082600, Pavir.8KG088400, Pavir.8KG089600, Pavir.8KG106800, Pavir.8KG118800, Pavir.8KG150400, Pavir.8KG157300, Pavir.8KG199400, Pavir.8KG200100,
Pavir.8KG205800, Pavir.8KG215700, Pavir.8KG216500, Pavir.8KG217900, Pavir.8KG243300, Pavir.8KG244900, Pavir.8KG252600, Pavir.8KG268900, Pavir.8KG282400, Pavir.8KG288300, Pavir.8KG288400, Pavir.8KG298200, Pavir.8KG304600, Pavir.8KG306400, Pavir.8KG313000, Pavir.8KG339100, Pavir.8KG340500, Pavir.8KG348100, Pavir.8KG351700, Pavir.8KG357300, Pavir.8KG361200, Pavir.8KG378200, Pavir.8KG398300, Pavir.8NG001000, Pavir.8NG035100,
Pavir.8NG038300, Pavir.8NG038400, Pavir.8NG041100, Pavir.8NG077700, Pavir.8NG092800, Pavir.8NG094700, Pavir.8NG101600, Pavir.8NG113800, Pavir.8NG122100, Pavir.8NG123300, Pavir.8NG134600, Pavir.8NG138300, Pavir.8NG150100, Pavir.8NG152900, Pavir.8NG172400, Pavir.8NG194900, Pavir.8NG198700, Pavir.8NG206800, Pavir.8NG207100, Pavir.8NG241500, Pavir.8NG241900, Pavir.8NG242100, Pavir.8NG246700, Pavir.8NG249700, Pavir.8NG252400,
Pavir.8NG255300, Pavir.8NG255400, Pavir.8NG261000, Pavir.8NG274600, Pavir.8NG276300, Pavir.8NG276800, Pavir.8NG292400, Pavir.8NG303700, Pavir.8NG323400, Pavir.8NG325200, Pavir.8NG334500, Pavir.8NG346400, Pavir.8NG347800, Pavir.8NG348900, Pavir.8NG351200, Pavir.9KG014200, Pavir.9KG029800, Pavir.9KG041600, Pavir.9KG047700, Pavir.9KG055100, Pavir.9KG080700, Pavir.9KG091100, Pavir.9KG100600, Pavir.9KG100700, Pavir.9KG100800,
Pavir.9KG112000, Pavir.9KG126500, Pavir.9KG130100, Pavir.9KG144500, Pavir.9KG155400, Pavir.9KG167000, Pavir.9KG175900, Pavir.9KG202400, Pavir.9KG211200, Pavir.9KG212200, Pavir.9KG212400, Pavir.9KG225900, Pavir.9KG233900, Pavir.9KG240300, Pavir.9KG246300, Pavir.9KG253900, Pavir.9KG265200, Pavir.9KG279600, Pavir.9KG286200, Pavir.9KG299600, Pavir.9KG301000, Pavir.9KG302300, Pavir.9KG306400, Pavir.9KG315500, Pavir.9KG347700,
Pavir.9KG353600, Pavir.9KG361500, Pavir.9KG372300, Pavir.9KG375200, Pavir.9KG379000, Pavir.9KG379100, Pavir.9KG385000, Pavir.9KG393100, Pavir.9KG397800, Pavir.9KG398500, Pavir.9KG402200, Pavir.9KG403700, Pavir.9KG435600, Pavir.9KG438600, Pavir.9KG465700, Pavir.9KG466600, Pavir.9KG467900, Pavir.9KG473400, Pavir.9KG477700, Pavir.9KG485500, Pavir.9KG485900, Pavir.9KG490200, Pavir.9KG496100, Pavir.9KG496300, Pavir.9KG506000,
Pavir.9KG511900, Pavir.9KG517800, Pavir.9KG528900, Pavir.9KG536300, Pavir.9KG558300, Pavir.9KG561400, Pavir.9KG569500, Pavir.9KG569700, Pavir.9KG578200, Pavir.9KG592100, Pavir.9KG600200, Pavir.9KG605200, Pavir.9KG605300, Pavir.9KG611000, Pavir.9KG614300, Pavir.9KG615500, Pavir.9KG626400, Pavir.9KG634800, Pavir.9KG643900, Pavir.9KG646600, Pavir.9NG008900, Pavir.9NG021900, Pavir.9NG046300, Pavir.9NG071300, Pavir.9NG092400,
Pavir.9NG125400, Pavir.9NG139300, Pavir.9NG141900, Pavir.9NG146700, Pavir.9NG153300, Pavir.9NG187700, Pavir.9NG194500, Pavir.9NG206800, Pavir.9NG212500, Pavir.9NG215100, Pavir.9NG237700, Pavir.9NG239400, Pavir.9NG239500, Pavir.9NG247400, Pavir.9NG257200, Pavir.9NG267400, Pavir.9NG270100, Pavir.9NG285300, Pavir.9NG287700, Pavir.9NG295900, Pavir.9NG301100, Pavir.9NG313000, Pavir.9NG316600, Pavir.9NG324800, Pavir.9NG332100,
Pavir.9NG340200, Pavir.9NG344700, Pavir.9NG348800, Pavir.9NG353500, Pavir.9NG353700, Pavir.9NG356000, Pavir.9NG359100, Pavir.9NG359200, Pavir.9NG360300, Pavir.9NG387900, Pavir.9NG444100, Pavir.9NG454200, Pavir.9NG469200, Pavir.9NG495100, Pavir.9NG496300, Pavir.9NG497200, Pavir.9NG497300, Pavir.9NG500700, Pavir.9NG512800, Pavir.9NG523000, Pavir.9NG537400, Pavir.9NG538400, Pavir.9NG557000, Pavir.9NG565900, Pavir.9NG566300,
Pavir.9NG567900, Pavir.9NG575100, Pavir.9NG587400, Pavir.9NG596200, Pavir.9NG598700, Pavir.9NG600400, Pavir.9NG615500, Pavir.9NG652800, Pavir.9NG680100, Pavir.9NG682000, Pavir.9NG685200, Pavir.9NG692500, Pavir.9NG693000, Pavir.9NG703600, Pavir.9NG703900, Pavir.9NG709000, Pavir.9NG710500, Pavir.9NG710900, Pavir.9NG722100, Pavir.9NG723600, Pavir.9NG725700, Pavir.9NG728400, Pavir.9NG731900, Pavir.9NG733100, Pavir.9NG738000,
Pavir.9NG740500, Pavir.9NG746100, Pavir.9NG769400, Pavir.9NG772900, Pavir.9NG789800, Pavir.9NG810300, Pavir.9NG810700, Pavir.9NG814600, Pavir.9NG821700, Pavir.9NG835000, Pavir.9NG836200, Pavir.9NG847200, Pavir.9NG852800, Pavir.J010800, Pavir.J024900, Pavir.J044500, Pavir.J075100, Pavir.J085300, Pavir.J124300, Pavir.J124600, Pavir.J141500, Pavir.J145200, Pavir.J148000, Pavir.J153500, Pavir.J165400,
Pavir.J188000, Pavir.J195400, Pavir.J196800, Pavir.J210700, Pavir.J250200, Pavir.J258700, Pavir.J264600, Pavir.J273000, Pavir.J290400, Pavir.J301000, Pavir.J332300, Pavir.J336200, Pavir.J337500, Pavir.J355300, Pavir.J361500, Pavir.J386900, Pavir.J414600, Pavir.J423800, Pavir.J424200, Pavir.J427800, Pavir.J446900, Pavir.J450500, Pavir.J474100, Pavir.J485500, Pavir.J489600,
Pavir.J494800, Pavir.J499500, Pavir.J500800, Pavir.J521600, Pavir.J524700, Pavir.J525800, Pavir.J530200, Pavir.J534400, Pavir.J534600, Pavir.J535200, Pavir.J538300, Pavir.J543300, Pavir.J560300, Pavir.J565300, Pavir.J583200, Pavir.J618400, Pavir.J621300, Pavir.J624400, Pavir.J625200, Pavir.J642900, Pavir.J643900, Pavir.J659500, Pavir.J685600, Pavir.J703700, Pavir.J724500,
Pavir.J727700, Pavir.J737300, Pavir.J742900, Pavir.J747900, Pavir.J754000, Pavir.J781200, Pavir.J785000, Pavir.J788700

Regulon: Pavir.9KG103700 targets
